S-adenosylmethioninamine biosynthesis in Saccharopolyspora hordei

Class: Amine and polyamine biosynthesis. Proteins placed by automatic annotation (unreviewed entries).

Sub-pathway: S-adenosylmethioninamine from S-adenosyl-L-methionine
Step 1 of 1: adenosylmethionine decarboxylase (EC 4.1.1.50). Genes: speH (HNR68_004862, A0A853AUD1)
  S-adenosyl-L-methionine + H(+) = S-adenosyl 3-(methylsulfanyl)propylamine + CO2 [RHEA:15981]
